Regulon: OMERI01G36900 targets (part 4 of 5)
Species: Oryza meridionalis
Database: PlantRegMap
Method: promoter scan with the factor's binding motif, no further support

Genes with the motif in their promoter, continued:
OMERI03G27750 OMERI06G01250 OMERI08G03800 OMERI04G14210 OMERI11G19520 OMERI01G24250 OMERI03G36020 OMERI05G13220 OMERI03G37830 OMERI05G13440 OMERI01G25800 OMERI04G25380 OMERI08G02990 OMERI02G08850 OMERI07G05310 OMERI05G14210 OMERI04G13510 NCRNA_6952 OMERI02G13050 OMERI05G23560 OMERI01G11530 OMERI11G17970 OMERI01G19480 OMERI01G42300 OMERI02G12230
OMERI05G17420 OMERI12G11140 OMERI01G03040 OMERI01G10550 OMERI06G25090 OMERI07G10630 OMERI05G13500 OMERI04G13780 OMERI08G15050 OMERI05G07190 OMERI05G01060 OMERI05G08070 OMERI02G21780 OMERI01G23070 OMERI05G03930 OMERI07G06680 OMERI01G28280 OMERI11G09850 OMERI01G05450 OMERI02G36070 OMERI03G10600 OMERI01G41490 OMERI12G07910 OMERI05G14070 OMERI01G03810
OMERI03G22760 OMERI03G32770 OMERI09G07800 OMERI01G33900 OMERI12G04540 OMERI04G11190 OMERI04G08100 OMERI02G18770 OMERI01G25830 OMERI04G24100 OMERI04G20000 OMERI01G09160 OMERI11G09080 OMERI05G09870 OMERI03G13150 OMERI11G17330 OMERI04G17660 OMERI01G15270 OMERI01G32040 OMERI11G15940 NCRNA_1007 OMERI03G34130 OMERI06G22640 OMERI03G34160 OMERI03G07270
OMERI02G11350 OMERI03G21440 OMERI11G02630 OMERI06G18150 OMERI01G03450 OMERI10G14760 OMERI10G00730 OMERI02G16360 OMERI07G22990 OMERI11G10870 OMERI03G08160 OMERI10G14560 OMERI09G02590 OMERI08G07970 NCRNA_904 OMERI04G18580 OMERI02G21540 OMERI01G07920 TRNA_250 OMERI04G07960 OMERI07G11720 OMERI04G18030 OMERI03G20750 OMERI09G13520 OMERI02G26250
OMERI12G10380 OMERI08G06920 OMERI02G35370 OMERI03G16800 NCRNA_981 TRNA_393 OMERI06G09680 OMERI07G06770 OMERI02G04000 OMERI10G03810 NCRNA_1276 OMERI04G05550 OMERI06G18370 OMERI03G31710 OMERI04G23870 OMERI09G12410 OMERI03G23500 OMERI12G05190 OMERI02G25580 OMERI06G24320 OMERI09G07850 OMERI06G15020 OMERI10G02740 OMERI02G19770 OMERI05G07330
OMERI07G02650 OMERI02G32760 OMERI01G14380 OMERI03G34630 OMERI06G24470 OMERI09G12390 OMERI11G04430 OMERI06G19020 OMERI03G31140 OMERI12G13890 OMERI01G34740 OMERI03G30280 OMERI01G05870 OMERI08G04770 OMERI08G10170 OMERI09G06900 OMERI02G34430 OMERI03G30850 OMERI09G14300 OMERI05G17160 OMERI07G22410 OMERI11G16580 OMERI07G18300 OMERI01G02250 OMERI06G21650
OMERI04G21630 OMERI07G15060 OMERI04G18460 OMERI08G14800 OMERI06G05960 OMERI08G12350 OMERI03G37380 OMERI09G11940 OMERI03G35680 OMERI02G13700 NCRNA_498 OMERI09G10320 OMERI11G16270 OMERI10G13520 OMERI01G26280 OMERI09G08240 OMERI10G01180 OMERI05G16220 OMERI06G23570 OMERI08G14140 OMERI06G10330 OMERI05G17820 OMERI01G41600 OMERI01G22150 OMERI04G05500
NCRNA_229 OMERI01G38410 OMERI09G05660 OMERI03G17510 OMERI11G18730 OMERI02G03800 OMERI10G06990 OMERI01G35140 OMERI11G16450 OMERI07G07180 OMERI09G03440 OMERI03G21470 OMERI04G22930 OMERI01G40520 OMERI08G11410 OMERI11G10470 OMERI08G07500 OMERI03G24670 OMERI02G12300 OMERI03G28410 OMERI09G01550 OMERI04G13410 OMERI10G02340 OMERI06G24150 NCRNA_97
OMERI06G12660 OMERI12G05830 OMERI02G15860 OMERI07G14760 OMERI02G18420 OMERI08G07380 OMERI02G25440 OMERI01G05590 OMERI04G22940 OMERI06G21580 OMERI02G19090 OMERI06G26610 OMERI03G08180 OMERI11G19000 OMERI09G14720 OMERI02G16810 OMERI01G27830 OMERI02G16640 OMERI11G18920 NCRNA_661 OMERI05G18710 OMERI02G03480 OMERI02G24810 OMERI05G04830 OMERI06G14230
OMERI03G31820 OMERI07G18010 OMERI03G05750 OMERI06G17430 OMERI03G26370 OMERI06G20170 OMERI12G10400 NCRNA_239 OMERI06G16370 OMERI02G04810 NCRNA_7048 OMERI07G09350 OMERI06G02480 OMERI11G12730 OMERI04G08050 OMERI09G13180 OMERI03G26760 OMERI05G11860 OMERI08G14290 OMERI06G22840 OMERI12G00750 OMERI05G21460 OMERI10G14330 OMERI12G02140 OMERI06G12930
OMERI01G11330 OMERI06G10180 OMERI05G01340 OMERI06G23190 OMERI12G10080 OMERI01G06680 OMERI02G20640 OMERI01G30270 OMERI12G12120 OMERI11G02860 OMERI02G35660 OMERI04G15070 OMERI06G15550 OMERI09G14360 OMERI03G17960 NCRNA_84 OMERI01G36850 OMERI03G11920 OMERI11G12380 OMERI02G22680 OMERI01G35460 OMERI02G34970 OMERI02G17710 OMERI08G00940 OMERI01G06220
OMERI06G05160 NCRNA_1004 OMERI05G14240 OMERI06G26880 OMERI07G18200 OMERI09G01070 OMERI03G18740 OMERI02G04870 OMERI07G19840 OMERI04G09850 OMERI11G18860 OMERI04G05730 OMERI03G11490 OMERI08G03970 OMERI01G05520 OMERI11G16310 OMERI05G08440 OMERI02G12390 OMERI01G00970 OMERI09G08050 OMERI06G13710 OMERI02G32780 OMERI01G02820 OMERI01G02850 OMERI09G08410
OMERI01G29660 OMERI04G06550 OMERI06G10080 OMERI05G00820 OMERI07G14900 OMERI11G08220 OMERI03G05550 OMERI02G08770 OMERI04G23240 OMERI01G13070 OMERI10G09920 OMERI05G18110 OMERI09G10200 OMERI08G01610 OMERI06G05140 OMERI09G06010 OMERI02G31610 OMERI01G21830 OMERI10G04580 NCRNA_478 OMERI09G08820 OMERI12G09290 OMERI02G00060 OMERI08G15720 OMERI08G18240
OMERI03G13530 OMERI09G09030 OMERI11G12100 OMERI01G03440 OMERI02G32510 OMERI08G11290 OMERI01G41770 OMERI06G07120 OMERI06G04320 OMERI11G17320 OMERI04G15840 OMERI01G00310 OMERI12G10570 OMERI09G10290 OMERI11G02510 OMERI05G22630 OMERI09G09580 OMERI11G16190 OMERI03G35210 OMERI01G04710 OMERI08G05430 OMERI08G04850 OMERI03G06680 OMERI03G12630 OMERI11G10000
OMERI01G01690 OMERI03G18400 OMERI05G05390 OMERI04G15350 OMERI06G09430 OMERI03G23880 OMERI01G28650 OMERI01G05620 OMERI01G31470 OMERI01G30020 OMERI06G13880 OMERI07G12280 OMERI07G18750 OMERI04G16070 OMERI12G00360 OMERI06G11260 OMERI03G03530 OMERI12G07790 OMERI11G17930 OMERI01G34300 OMERI05G18520 OMERI06G12920 OMERI11G11660 OMERI02G17510 OMERI12G09040
OMERI09G13990 OMERI11G06430 OMERI04G11910 OMERI05G22800 OMERI01G28420 OMERI02G05260 OMERI07G07600 OMERI01G02620 OMERI05G14000 OMERI01G24310 OMERI01G14360 OMERI10G12540 OMERI04G21790 OMERI07G17040 OMERI03G34080 OMERI10G13250 OMERI05G07120 OMERI09G08900 OMERI02G21380 OMERI04G01730 OMERI10G10810 OMERI07G12060 OMERI03G12940 OMERI10G05330 OMERI07G11330
OMERI12G02660 OMERI01G16510 OMERI05G12820 OMERI07G10140 OMERI07G04400 OMERI06G06610 OMERI09G13740 OMERI06G10390 OMERI07G06450 OMERI07G11810 OMERI05G11760 OMERI10G00320 OMERI06G20840 OMERI01G32790 OMERI06G15980 OMERI02G23690 OMERI02G23380 OMERI06G18050 OMERI02G20100 OMERI08G13410 OMERI08G14860 OMERI01G02140 OMERI07G11260 OMERI04G03650 OMERI01G07280
OMERI09G11010 OMERI11G03740 OMERI07G06910 OMERI08G17790 OMERI02G30920 OMERI09G06450 OMERI06G11320 OMERI02G03110 OMERI09G15120 OMERI09G05650 OMERI12G11280 OMERI03G35430 OMERI06G10220 OMERI01G16900 OMERI05G12290 TRNA_295 OMERI08G05110 OMERI02G29850 OMERI02G20660 NCRNA_60 OMERI07G04890 OMERI12G02850 OMERI03G14320 OMERI12G06990 OMERI04G14970
OMERI01G11150 OMERI01G41620 OMERI09G00070 OMERI08G14980 OMERI06G11890 OMERI08G14560 OMERI06G02620 OMERI09G13750 OMERI01G24040 OMERI08G00260 OMERI06G26840 NCRNA_384 OMERI09G07760 OMERI04G23450 OMERI04G23460 OMERI09G06550 OMERI03G05700 OMERI06G12810 OMERI12G03980 OMERI05G10550 OMERI07G11500 OMERI11G02520 OMERI03G10770 OMERI02G00330 OMERI04G01210
OMERI05G02510 OMERI05G17800 OMERI01G30460 OMERI10G08230 OMERI08G13440 OMERI05G11730 OMERI11G16790 OMERI05G19500 OMERI12G14860 OMERI05G19030 OMERI05G07470 OMERI06G24920 OMERI11G02350 OMERI01G20660 OMERI04G17870 OMERI09G09080 OMERI08G17390 OMERI01G23020 OMERI04G05260 OMERI06G08290 OMERI11G11550 OMERI09G02230 OMERI05G20710 OMERI03G29560 OMERI02G20490
OMERI01G06920 OMERI01G42070 OMERI08G10180 OMERI04G00270 OMERI01G34100 OMERI06G25250 OMERI01G07390 OMERI10G07820 OMERI02G23550 OMERI09G07170 OMERI04G07860 OMERI04G02090 OMERI01G06470 OMERI08G12540 OMERI10G10820 OMERI09G06540 OMERI09G14090 OMERI03G20910 OMERI06G13030 OMERI07G00020 OMERI04G12730 OMERI02G35520 OMERI11G15110 OMERI03G22040 OMERI05G19650
OMERI02G28390 OMERI04G04900 OMERI10G13910 OMERI03G34200 OMERI05G18720 OMERI07G01130 OMERI01G24760 OMERI09G14280 OMERI02G27670 OMERI01G17820 TRNA_156 OMERI08G03160 OMERI08G17270 OMERI03G16670 OMERI03G08270 OMERI03G06110 OMERI03G20120 OMERI03G17770 OMERI03G18790 OMERI07G02580 OMERI06G10980 OMERI04G11230 OMERI06G08090 OMERI01G12500 OMERI01G30800
OMERI06G20760 OMERI12G01110 OMERI03G31080 OMERI10G14390 OMERI07G20070 OMERI09G13840 OMERI06G12420 OMERI03G18160 OMERI04G03330 OMERI09G03940 OMERI06G24910 OMERI01G08060 OMERI12G12150 OMERI03G16140 OMERI06G16300 OMERI09G03040 OMERI09G04000 OMERI11G03670 OMERI06G11630 OMERI02G22210 OMERI10G02110 OMERI05G01300 OMERI02G10160 OMERI12G11360 OMERI02G19050
OMERI04G00420 OMERI01G25110 OMERI08G07470 OMERI02G29650 OMERI01G36500 OMERI02G14200 OMERI02G32990 OMERI03G26000 OMERI02G18180 OMERI03G20290 OMERI08G12850 OMERI02G26630 OMERI10G10530 OMERI06G06970 OMERI02G24200 OMERI09G05970 OMERI05G20760 OMERI02G30420 OMERI04G03420 OMERI01G15930 OMERI01G18040 OMERI01G24810 OMERI09G10590 OMERI02G10940 OMERI06G25410
OMERI08G05450 OMERI05G04400 OMERI03G30300 OMERI09G08800 OMERI02G34900 OMERI06G03110 OMERI02G10960 OMERI01G21150 OMERI12G11190 OMERI06G03480 OMERI05G01680 OMERI04G03770 OMERI12G07670 OMERI04G24950 OMERI05G02020 OMERI08G04890 OMERI12G06620 OMERI11G15200 OMERI03G04820 OMERI03G07680 OMERI12G12650 OMERI10G04240 OMERI02G13890 OMERI03G24890 OMERI04G03640
OMERI09G08430 OMERI08G07480 OMERI11G15990 OMERI07G03450 OMERI11G09430 OMERI11G16530 OMERI10G03060 OMERI03G16920 OMERI03G32730 OMERI05G20590 OMERI11G02120 OMERI07G02120 OMERI12G11840 OMERI03G19520 OMERI07G02870 OMERI05G16530 OMERI09G07990 OMERI12G00370 OMERI07G18630 OMERI11G17220 OMERI05G20490 OMERI06G08060 OMERI09G00210 OMERI08G18210 OMERI04G09450
OMERI02G11110 OMERI05G16970 OMERI06G03440 OMERI03G22190 OMERI10G11460 OMERI09G08860 OMERI08G00320 NCRNA_406 OMERI03G29690 OMERI01G41900 OMERI06G03090 OMERI08G05120 OMERI05G10760 OMERI07G19960 OMERI05G05590 OMERI01G03420 OMERI12G05910 OMERI11G10580 OMERI02G23190 OMERI01G13710 OMERI06G15430 OMERI01G16400 OMERI03G01290 OMERI03G03330 OMERI06G20820
OMERI11G08700 OMERI01G08740 OMERI01G14320 OMERI05G13060 OMERI06G18850 OMERI12G00070 OMERI04G05660 OMERI11G14540 OMERI07G16590 OMERI05G08810 OMERI05G23490 NCRNA_1654 TRNA_354 OMERI02G33700 OMERI08G16570 OMERI03G18750 OMERI01G12390 OMERI05G11960 OMERI11G00750 OMERI01G08520 OMERI09G00690 OMERI01G42390 OMERI02G18570 OMERI11G15100 OMERI08G10940
OMERI12G10060 OMERI12G01920 OMERI07G18710 OMERI03G29440 OMERI04G15530 OMERI01G29890 OMERI08G02720 OMERI09G12540 NCRNA_6719 OMERI04G12950 OMERI05G12540 NCRNA_1880 OMERI01G29750 OMERI02G19850 OMERI01G22120 NCRNA_976 OMERI06G01020 OMERI02G22740 OMERI09G05780 OMERI11G07180 OMERI01G09530 OMERI02G10270 OMERI07G06930 OMERI08G14630 OMERI09G13200
OMERI11G19110 OMERI02G01640 OMERI02G10100 OMERI08G07100 OMERI06G22740 OMERI01G06030 OMERI01G10810 OMERI07G02010 OMERI06G05010 OMERI02G02910 OMERI09G06650 OMERI01G17170 OMERI04G24970 OMERI12G02560 OMERI05G16810 OMERI06G20230 OMERI07G14370 OMERI05G07760 OMERI02G34800 OMERI03G37820 OMERI01G12880 OMERI09G04740 OMERI09G09130 OMERI05G19610 OMERI07G07360
OMERI08G06500 OMERI02G31210 OMERI04G16250 OMERI11G09270 OMERI04G16560 OMERI08G10840 OMERI07G15690 OMERI02G23760 OMERI02G24400 OMERI08G00790 OMERI06G11510 OMERI11G00470 OMERI01G02070 OMERI02G29170 OMERI12G01160 OMERI05G15450 OMERI09G12780 OMERI09G13710 OMERI05G14040 OMERI09G05210 OMERI03G28460 OMERI11G11570 OMERI08G07460 OMERI07G09690 OMERI03G30960
OMERI05G11250 OMERI05G13470 OMERI03G30240 OMERI08G01520 OMERI06G13490 OMERI02G17760 OMERI01G28580 OMERI10G11390 OMERI03G21510 OMERI09G13580 OMERI05G22590 OMERI05G21560 OMERI05G13550 OMERI08G07300 OMERI01G32880 OMERI12G06340 OMERI01G18530 OMERI11G13890 OMERI01G03490 OMERI05G01170 OMERI11G15360 OMERI01G17250 OMERI12G13140 OMERI03G20790 OMERI06G23430
OMERI10G02460 OMERI05G03000 OMERI04G21740 OMERI09G05030 OMERI06G15630 OMERI08G04950 OMERI12G07740 OMERI06G05090 OMERI03G08420 OMERI10G12130 OMERI03G30650 OMERI05G07500 OMERI03G23940 OMERI01G03390 NCRNA_276 OMERI02G08640 OMERI04G23110 TRNA_100 OMERI02G01770 OMERI03G30820 OMERI05G05080 OMERI03G13320 OMERI05G19310 OMERI01G25160 OMERI01G21430
OMERI07G14780 OMERI03G18020 OMERI10G04540 OMERI05G17510 OMERI04G03580 OMERI02G29160 OMERI05G21380 OMERI07G00910 OMERI10G09450 OMERI07G03100 OMERI03G37440 OMERI03G08880 OMERI10G12260 OMERI08G18140 OMERI05G04260 OMERI03G02620 OMERI08G05800 OMERI06G25710 OMERI07G12270 OMERI06G05250 OMERI03G21350 OMERI07G05500 OMERI03G08440 OMERI11G03630 OMERI05G00750
OMERI04G24910 OMERI01G14110 OMERI02G08320 OMERI12G05770 OMERI12G09090 OMERI06G02750 OMERI02G02810 OMERI10G00200 OMERI08G12510 OMERI09G03520 OMERI07G12960 OMERI07G23080 OMERI10G12830 OMERI04G15660 OMERI01G10890 OMERI03G05820 OMERI08G15010 OMERI03G16310 OMERI07G15160 OMERI01G29350 OMERI07G17910 OMERI02G33480 OMERI07G02110 OMERI09G05060 OMERI07G03270
OMERI01G05960 OMERI02G35040 OMERI08G18700 OMERI03G18350 OMERI06G09770 OMERI07G22650 OMERI08G17080 OMERI03G26550 OMERI06G25630 OMERI11G14530 OMERI02G11490 OMERI05G17170 TRNA_61 NCRNA_54 OMERI06G13730 OMERI06G19390 OMERI01G14670 OMERI08G05580 OMERI03G12220 OMERI03G23250 OMERI06G21760 OMERI03G19170 OMERI10G09270 OMERI06G24170 OMERI11G13290
OMERI03G22410 OMERI07G03190 OMERI02G27710 OMERI05G19540 OMERI08G08610 OMERI04G19890 OMERI01G30130 OMERI02G23950 OMERI12G04950 OMERI01G10880 OMERI12G00840 OMERI07G05480 OMERI06G06310 OMERI03G30450 OMERI11G17350 OMERI08G09590 OMERI12G12210 OMERI11G18360 OMERI05G07340 OMERI08G02140 OMERI04G04960 OMERI03G14750 OMERI09G08950 OMERI11G14350 OMERI04G09840
OMERI12G12550 OMERI09G14570 OMERI12G12180 OMERI02G32320 OMERI01G00660 OMERI01G34940 OMERI05G16990 OMERI03G13400 OMERI02G34280 OMERI07G03630 OMERI01G23060 OMERI09G11880 OMERI01G17900 OMERI01G16760 OMERI02G23090 OMERI10G13480 OMERI07G18320 OMERI02G19070 OMERI10G09330 OMERI02G06280 OMERI08G07580 OMERI10G02030 OMERI01G05820 OMERI06G27610 OMERI09G02880
OMERI01G13200 OMERI01G35830 NCRNA_7221 OMERI08G07640 OMERI10G15100 OMERI09G00740 OMERI04G04640 OMERI06G00520 NCRNA_37 NCRNA_413 OMERI05G01310 OMERI05G03420 OMERI07G19120 OMERI06G18610 OMERI03G16660 OMERI01G36210 OMERI12G09400 OMERI11G06880 OMERI10G08070 OMERI09G06220 OMERI08G09650 OMERI05G18180 OMERI11G17840 OMERI04G10690 OMERI08G16690
OMERI06G17850 OMERI11G13370 OMERI12G10160 OMERI08G03390 OMERI06G13750 OMERI07G10380 OMERI05G16560 OMERI09G14240 OMERI11G11940 OMERI01G26800 OMERI03G19870 OMERI07G23780 OMERI11G04680 OMERI11G02400 OMERI09G05230 OMERI02G02570 OMERI02G17980 OMERI06G13250 OMERI04G20250 OMERI06G01950 OMERI10G02170 OMERI05G02470 OMERI12G06060 OMERI03G06170 OMERI07G02180
NCRNA_545 OMERI12G04550 OMERI11G14700 OMERI03G20380 OMERI02G24360 OMERI01G32740 OMERI06G05650 OMERI06G08450 OMERI07G05290 OMERI05G14710 OMERI12G14430 OMERI04G16820 OMERI03G22820 OMERI02G00010 OMERI01G35220 OMERI06G23650 OMERI03G17710 OMERI05G11620 OMERI03G11650 OMERI07G19580 OMERI11G15290 OMERI07G02320 OMERI07G12070 OMERI11G05630 OMERI12G12780
OMERI06G26230 OMERI01G03150 OMERI05G17330 OMERI02G02480 OMERI11G17730 OMERI02G34180 NCRNA_367 OMERI05G02760 OMERI04G01330 OMERI04G15170 OMERI01G29380 OMERI05G00170 OMERI03G06210 OMERI09G03180 OMERI12G11290 OMERI09G14370 OMERI02G23510 OMERI08G08540 OMERI06G05040 PURA OMERI09G02870 OMERI06G20110 OMERI02G31180 NCRNA_6944 NCRNA_436
OMERI11G12140 OMERI06G09090 OMERI03G03290 OMERI02G25770 OMERI02G15520 OMERI11G11700 OMERI12G12250 OMERI02G13110 OMERI01G40500 OMERI07G11910 OMERI02G22300 NCRNA_1291 OMERI12G14460 OMERI05G12970 OMERI07G00660 OMERI01G09960 OMERI12G11530 OMERI03G00160 OMERI08G13390 OMERI11G12490 OMERI07G02610 OMERI05G16880 OMERI03G15490 OMERI06G21610 OMERI01G03210
OMERI02G23830 OMERI02G08590 OMERI06G09380 OMERI01G12730 OMERI03G11270 OMERI08G15620 OMERI08G02030 OMERI07G19140 OMERI08G07840 NCRNA_7187 OMERI09G08100 OMERI03G25140 OMERI06G03200 OMERI08G00460 OMERI05G06710 OMERI11G11530 OMERI10G00100 OMERI05G19170 OMERI05G03900 OMERI04G16430 OMERI03G25830 OMERI05G06400 OMERI01G01420 OMERI02G31620 OMERI02G20300
OMERI04G12520 OMERI10G00440 OMERI05G14880 OMERI01G08580 OMERI02G31400 OMERI03G26700 OMERI03G28620 OMERI01G35470 OMERI01G30740 OMERI05G02490 OMERI02G15300 OMERI05G17520 OMERI09G10600 OMERI05G01640 OMERI10G02440 OMERI01G16040 OMERI07G10190 OMERI05G11160 OMERI10G12410 OMERI03G24550 OMERI05G22610 OMERI07G13460 OMERI02G08720 OMERI11G13270 OMERI01G10310
OMERI06G18960 OMERI03G36990 OMERI12G04130 OMERI08G08330 TRNA_191 OMERI08G14820 OMERI01G09850 OMERI05G14140 OMERI12G02800 OMERI09G06760 OMERI11G05890 OMERI03G13060 OMERI07G21910 OMERI11G06150 OMERI12G12540 OMERI09G02320 OMERI02G26650 OMERI09G09590 OMERI01G35500 OMERI01G16940 OMERI09G06560 OMERI07G02600 OMERI06G19730 OMERI07G19310 OMERI12G09980
OMERI01G21390 OMERI01G17690 OMERI06G24830 OMERI03G22800 OMERI08G13050 OMERI06G06240 OMERI07G05110 OMERI11G17960 NCRNA_1403 OMERI06G01320 OMERI07G07310 OMERI03G10240 OMERI02G27080 OMERI03G00200 OMERI08G00310 OMERI08G18060 OMERI01G26940 OMERI04G17460 OMERI07G01980 OMERI12G08890 OMERI09G04850 OMERI04G21590 OMERI05G22940 OMERI06G15490 OMERI11G19120
OMERI06G04200 OMERI01G11160 OMERI11G15130 OMERI06G06830 OMERI03G31450 OMERI11G09300 OMERI09G13560 OMERI03G31420 OMERI12G11440 OMERI05G13120 OMERI07G01690 OMERI04G17230 OMERI11G18780 OMERI04G17610 OMERI12G07000 NCRNA_459 OMERI09G10220 OMERI02G13140 OMERI02G23400 NCRNA_1716 OMERI09G07900 OMERI03G18960 OMERI04G19880 OMERI05G20550 OMERI03G13560
OMERI01G14730 OMERI02G36290 OMERI07G09810 OMERI08G17310 OMERI06G02640 OMERI03G12020 OMERI05G12750 OMERI12G01130 OMERI01G01410 OMERI03G36150 OMERI06G24110 OMERI08G00370 OMERI05G14180 OMERI03G00820 OMERI06G16470 OMERI06G20690 OMERI01G37800 OMERI12G01000 OMERI01G31880 OMERI04G23800 OMERI11G00450 OMERI02G26200 OMERI11G14020 OMERI09G11040 OMERI02G16350
OMERI04G21170 OMERI12G04530 OMERI01G25840 MOCS3 OMERI02G28700 OMERI03G15100 OMERI06G09110 NCRNA_343 OMERI03G16190 OMERI08G04530 OMERI01G04180 OMERI11G10700 OMERI07G14410 OMERI11G11610 OMERI08G00560 OMERI03G00600 OMERI11G16870 OMERI03G04340 OMERI10G07450 OMERI07G22980 OMERI03G22370 OMERI08G07980 OMERI10G12820 OMERI11G15670 OMERI09G04880
OMERI03G27600 OMERI07G21250 OMERI03G05280 OMERI08G02580 OMERI01G08660 OMERI05G21060 OMERI06G10950 OMERI03G19580 OMERI04G12430 OMERI06G09970 OMERI09G03240 OMERI11G03350 OMERI04G15260 OMERI07G09230 OMERI03G32950 OMERI03G11550 OMERI01G42020 OMERI08G10810 OMERI01G09340 OMERI04G14160 OMERI05G09150 OMERI05G06840 OMERI02G13860 OMERI02G17300 OMERI02G25270
OMERI01G12450 OMERI05G04980 OMERI07G01920 OMERI11G08800 OMERI05G10630 OMERI07G05330 OMERI06G20030 OMERI03G35600 OMERI11G14450 OMERI01G32520 OMERI05G14020 OMERI01G18490 OMERI01G38460 OMERI10G03160 OMERI03G08890 OMERI09G06260 OMERI04G11780 OMERI05G21940 OMERI12G10600 OMERI09G07520 OMERI12G14930 OMERI03G30680 OMERI11G17490 OMERI09G00230 OMERI11G12560
OMERI04G09620 OMERI06G20450 OMERI05G22580 OMERI05G16490 OMERI03G06750 OMERI01G29290 OMERI01G20850 OMERI05G05610 OMERI06G13800 OMERI03G22870 OMERI01G09200 OMERI10G09820 OMERI02G36020 OMERI04G06210 OMERI11G07910 OMERI07G07710 OMERI03G25050 OMERI02G03500 OMERI02G12310 OMERI05G12980 OMERI01G03930 OMERI03G13110 OMERI03G27100 OMERI03G26050 OMERI03G34640
OMERI12G02180 NCRNA_7073 OMERI01G07180 OMERI12G06210 OMERI05G15230 OMERI01G30660 OMERI01G04210 OMERI04G02500 OMERI05G08020 OMERI12G11890 OMERI05G22420 OMERI02G20910 OMERI11G13170 OMERI07G15260 OMERI01G24180 OMERI01G01560 OMERI06G04980 OMERI06G10090 OMERI04G09770 OMERI08G09070 OMERI09G06710 OMERI06G11540 OMERI07G00040 OMERI01G31780 OMERI10G10880
NCRNA_949 OMERI02G10180 OMERI07G13850 OMERI01G39870 OMERI09G06590 OMERI02G27110 OMERI03G18260 OMERI05G12880 OMERI01G37350 OMERI05G19290 OMERI12G06390 OMERI07G02310 OMERI07G22760 OMERI03G04310 OMERI02G18680 OMERI01G35200 OMERI07G15240 OMERI07G18650 OMERI05G04750 OMERI02G14000 OMERI03G21460 OMERI06G08900 OMERI05G23840 OMERI11G13650 OMERI10G11240
OMERI03G21290 OMERI10G06760 OMERI02G02470 OMERI03G08600 OMERI10G03010 OMERI03G14050 OMERI05G10940 OMERI05G04050 NCRNA_557 NCRNA_6724 OMERI06G19300 OMERI02G19980 OMERI01G15810 OMERI07G04910 OMERI01G18940 TRNA_243 OMERI09G00590 OMERI05G03580 OMERI09G07720 OMERI08G15880 OMERI12G06590 OMERI12G13030 OMERI06G24950 OMERI06G21200 OMERI01G31120
TRNA_415 OMERI01G18350 OMERI10G12010 OMERI03G33500 OMERI10G13990 OMERI02G25340 OMERI02G04360 OMERI02G00970 OMERI07G19220 OMERI10G04270 OMERI09G13220 OMERI05G23510 OMERI08G13480 OMERI09G06840 OMERI02G27200 OMERI12G15000 OMERI04G13870 OMERI01G26820 OMERI11G15970 OMERI03G17070 OMERI02G10390 OMERI08G15660 OMERI02G00100 OMERI07G08760 OMERI12G13110
OMERI07G17370 OMERI11G15530 OMERI11G10600 OMERI07G15330 OMERI10G00800 OMERI02G07070 OMERI03G22540 OMERI12G13020 OMERI09G10850 OMERI01G32180 OMERI04G07090 OMERI02G11370 OMERI01G28840 OMERI11G18690 NCRNA_6979 NCRNA_985 OMERI03G27710 OMERI05G14890 OMERI07G21190 OMERI09G08630 OMERI09G04020 NCRNA_1101 OMERI01G37400 OMERI03G19300 OMERI08G03120
OMERI03G23860 OMERI08G01870 OMERI02G20130 OMERI06G27220 OMERI06G23320 OMERI11G19330 OMERI05G19300 OMERI04G07320 OMERI02G36300 OMERI06G13640 OMERI11G14290 OMERI04G19980 OMERI05G01390 NCRNA_58 OMERI03G37450 OMERI05G13150 OMERI12G01510 OMERI04G25470 OMERI01G18960 OMERI01G15190 OMERI12G06180 OMERI05G03550 OMERI06G23620 OMERI04G21730 OMERI05G14700
OMERI08G02640 OMERI05G11540 OMERI02G26710 OMERI09G14190 NCRNA_1057 OMERI11G18210 OMERI06G03690 NCRNA_935 OMERI11G00410 OMERI05G21100 OMERI05G09470 OMERI11G03640 OMERI01G12700 OMERI04G18870 OMERI05G17360 OMERI03G20560 OMERI01G31290 OMERI01G04160 OMERI11G12880 OMERI01G38130 OMERI03G13130 OMERI06G02140 OMERI07G14180 OMERI07G01040 OMERI01G32060
OMERI03G32190 OMERI01G01600 OMERI01G00360 OMERI01G40870 OMERI05G20210 OMERI01G28190 OMERI05G19690 OMERI07G17230 OMERI03G13290 OMERI11G18870 OMERI05G03680 OMERI01G22770 OMERI04G16490 OMERI10G00350 OMERI02G11600 OMERI10G08710 OMERI06G28260 OMERI08G03670 OMERI01G38550 OMERI01G35250 OMERI07G19180 OMERI07G08770 OMERI05G14790 OMERI12G04680 OMERI11G07590
OMERI10G10920 OMERI04G03930 OMERI11G12340 OMERI02G09690 OMERI03G22580 OMERI01G35800 OMERI03G29660 OMERI02G12620 OMERI01G36980 OMERI02G08470 OMERI02G22970 OMERI08G11280 OMERI01G01980 OMERI03G35070 OMERI02G07600 OMERI07G14560 OMERI12G11660 OMERI02G26540 OMERI12G02840 OMERI10G09300 OMERI07G07470 OMERI07G08870 OMERI02G02830 OMERI07G20690 OMERI06G05540
OMERI06G01110 OMERI06G11370 OMERI01G06060 OMERI01G03310 OMERI04G11340 OMERI10G11980 OMERI01G07760 OMERI04G07500 OMERI09G09010 OMERI04G09580 OMERI03G10740 OMERI04G15200 OMERI10G01730 OMERI04G15620 OMERI03G27790 OMERI02G31260 OMERI04G25970 OMERI03G35870 OMERI11G05860 OMERI10G00770 OMERI12G07120 OMERI08G10260 OMERI03G02750 OMERI07G11880 OMERI06G14020
OMERI11G14580 OMERI04G07240 OMERI01G37640 OMERI12G02670 OMERI03G04710 OMERI01G39280 OMERI08G00520 OMERI02G29820 OMERI07G16530 OMERI05G15170 OMERI12G11970 OMERI03G07620 OMERI02G09290 OMERI01G18410 OMERI03G11910 OMERI12G06650 NCRNA_1188 OMERI02G28830 OMERI06G06720 OMERI02G12020 OMERI07G06860 OMERI04G07660 OMERI06G25780 NCRNA_324 OMERI05G00800
OMERI03G23170 OMERI07G06290 OMERI04G10900 OMERI11G17290 OMERI05G10020 OMERI09G08780 OMERI01G24110 OMERI04G17830 OMERI12G06660 OMERI01G36740 OMERI02G33810 OMERI02G09780 OMERI01G08600 OMERI12G12600 OMERI06G01940 OMERI05G09590 OMERI01G17010 OMERI11G10110 OMERI08G02970 OMERI12G14640 OMERI01G04670 OMERI05G14430 OMERI02G09150 OMERI08G05460 OMERI09G10280
OMERI08G15680 OMERI07G10260 OMERI02G01850 OMERI02G20280 OMERI08G18200 OMERI06G18970 OMERI03G25460 OMERI01G17420 OMERI08G07940 OMERI01G23160 OMERI12G13000 OMERI07G09990 OMERI06G12770 OMERI10G07190 OMERI01G33390 OMERI01G39730 OMERI09G00620 OMERI05G22930 OMERI05G03570 OMERI06G23970 OMERI01G03190 OMERI12G10930 OMERI08G08280 OMERI06G25170 OMERI03G20130
OMERI02G08090 OMERI01G02060 OMERI02G31810 OMERI07G20270 OMERI01G29970 OMERI02G11500 NCRNA_1633 OMERI01G28600 OMERI10G06030 OMERI06G26860 OMERI06G24820 OMERI07G03060 OMERI09G06410 OMERI07G04390 OMERI02G35740 OMERI01G36610 OMERI10G06000 OMERI04G09210 OMERI06G27380 OMERI12G00660 OMERI06G06300 OMERI02G12680 OMERI02G32340 OMERI07G14000 OMERI03G15690
OMERI01G22420 OMERI09G08260 OMERI09G08920 OMERI02G02020 OMERI03G21960 OMERI01G28530 OMERI03G04530 OMERI05G14340 OMERI02G31170 OMERI03G24860 OMERI02G33060 OMERI03G27430 OMERI02G28000 OMERI04G18440 OMERI08G18260 OMERI05G11570 OMERI10G05000 OMERI06G22060 OMERI03G36380 OMERI06G12870 OMERI04G07640 OMERI11G16040 OMERI06G18360 OMERI12G09490 OMERI01G09110
OMERI10G13040 OMERI11G12700 OMERI01G21790 OMERI01G26630 OMERI07G02980 OMERI05G05430 OMERI02G28190 OMERI11G12350 OMERI02G29310 OMERI04G14730 OMERI04G09700 OMERI03G19610 OMERI09G01060 OMERI01G17270 OMERI03G33520 OMERI07G04730 OMERI08G16540 OMERI11G03870 OMERI06G15460 OMERI11G17880 OMERI09G02300 OMERI08G04090 OMERI03G37340 OMERI02G19420 OMERI05G21750
OMERI03G14230 OMERI01G26530 OMERI10G09580 OMERI04G17060 OMERI10G06530 OMERI02G01220 OMERI12G13680 OMERI07G04020 OMERI04G21690 OMERI07G23790 NCRNA_893 OMERI03G28890 OMERI09G06250 OMERI05G14130 OMERI08G00200 OMERI04G05620 OMERI06G16960 OMERI07G04060 OMERI02G12350 OMERI03G14420 OMERI01G03280 OMERI02G26010 OMERI07G01310 OMERI12G03040 OMERI10G12090
OMERI02G35130 OMERI05G03190 OMERI06G24280 OMERI02G07420 OMERI07G14320 OMERI07G05370 OMERI07G11580 OMERI08G09040 OMERI03G32410 OMERI01G20270 OMERI10G08910 TRNA_81 OMERI09G09610 OMERI02G10110 OMERI03G09470 OMERI04G08400 NCRNA_173 OMERI06G25510 OMERI06G12690 OMERI07G02790 OMERI11G12670 OMERI05G11010 OMERI12G09180 OMERI07G07850 OMERI06G23640
OMERI08G02300 OMERI01G13780 OMERI07G05320 NCRNA_368 OMERI08G04440 OMERI07G02440 OMERI07G07200 OMERI12G14670 OMERI01G13080 OMERI12G00440 OMERI06G13340 OMERI09G11520 OMERI06G06280 OMERI12G09990 OMERI03G19130 OMERI03G00900 OMERI11G16330 OMERI03G35410 OMERI06G08430 OMERI01G26880 OMERI01G10100 OMERI11G07060 OMERI03G21850 OMERI03G31480 OMERI03G14820
